# Mismatch repair - Candidatus Rickettsia kotlanii
KEGG pathway rkt03430
Organism: Candidatus Rickettsia kotlanii (Prokaryotes > Bacteria > Alphaproteobacteria > Rickettsia)
Derived from the reference map by orthology, which does not show that the pathway is active here.
Only part of this genome's gene assignments is listed here.
Class: Genetic Information Processing > Replication and repair

DNA mismatch repair (MMR) is a highly conserved biological pathway that plays a key role in maintaining genomic stability. MMR corrects DNA mismatches generated during DNA replication, thereby preventing mutations from becoming permanent in dividing cells. MMR also suppresses homologous recombination and was recently shown to play a role in DNA damage signaling. Defects in MMR are associated with genome-wide instability, predisposition to certain types of cancer including HNPCC, resistance to certain chemotherapeutic agents, and abnormalities in meiosis and sterility in mammalian systems. The Escherichia coli MMR pathway has been extensively studied and is well characterized. In E. coli, the mismatch-activated MutS-MutL-ATP complex licenses MutH to incise the nearest unmethylated GATC sequence. UvrD and an exonuclease generate a gap. This gap is filled by pol III and DNA ligase. The GATC sites are then methylated by Dam. Several human MMR proteins have been identified based on their homology to E. coli MMR proteins. These include human homologs of MutS and MutL. Although E. coli MutS and MutL proteins are homodimers, human MutS and MutL homologs are heterodimers. The role of hemimethylated dGATC sites as a signal for strand discrimination is not conserved from E. coli to human. Human MMR is presumed to be nick-directed in vivo, and is thought to discriminate daughter and template strands using a strand-specific nick.

## Genes
  ligA (FLA4_01670): DNA ligase (NAD+) [K01972; EC 6.5.1.2]
  dnaE (FLA4_02570): DNA polymerase III subunit alpha [K02337; EC 2.7.7.7]
  dnaN (FLA4_09760): DNA polymerase III subunit beta [K02338; EC 2.7.7.7]
  dnaQ (FLA4_01760): DNA polymerase III subunit epsilon [K02342; EC 2.7.7.7]
  ssb (FLA4_03390): single-strand DNA-binding protein [K03111]
  mutS (FLA4_08020): DNA mismatch repair protein MutS [K03555]
  mutL (FLA4_04020): DNA mismatch repair protein MutL [K03572]
  xseA (FLA4_00980): exodeoxyribonuclease VII large subunit [K03601; EC 3.1.11.6]
  xseB (FLA4_08730): exodeoxyribonuclease VII small subunit [K03602; EC 3.1.11.6]
  uvrD (FLA4_10140): ATP-dependent DNA helicase UvrD/PcrA/SRS2 [K03657; EC 5.6.2.4]
